Pathway: Nitrotoluene degradation - Lacinutrix neustonica
KEGG pathway lnu00633
Organism: Lacinutrix neustonica (Prokaryotes > Bacteria > Bacteroidota > Lacinutrix)
The steps and any description are KEGG's general ones. This genome's genes are matched to them by orthology.
Class: Metabolism > Xenobiotics biodegradation and metabolism

Reactions
* Trinitrotoluene => 4-Hydroxylamino-2,6-dinitrotoluene. Trinitrotoluene + 2 NADPH + 2 H+ <=> 4-Hydroxylamino-2,6-dinitrotoluene + 2 NADP+ + H2O (R08014, EC 1.-.-.-). Catalysed by N-ethylmaleimide reductase: N7U66_01460.
* Trinitrotoluene => 4-Hydroxylamino-2,6-dinitrotoluene. Trinitrotoluene + 2 NADH + 2 H+ <=> 4-Hydroxylamino-2,6-dinitrotoluene + 2 NAD+ + H2O (R08017, EC 1.-.-.-). Catalysed by N-ethylmaleimide reductase: N7U66_01460.
* Trinitrotoluene => 2-Hydroxylamino-4,6-dinitrotoluene. Trinitrotoluene + 2 NADH + 2 H+ <=> 2-Hydroxylamino-4,6-dinitrotoluene + 2 NAD+ + H2O (R08042, EC 1.-.-.-). Catalysed by N-ethylmaleimide reductase: N7U66_01460.
